# Lysine degradation - Spirosoma taeanense
KEGG pathway stae00310
Organism: Spirosoma taeanense (Prokaryotes > Bacteria > Bacteroidota > Spirosoma)
Projected from a reference pathway through KEGG orthologs, so not all of it need apply to this organism.
Only part of this genome's gene assignments is listed here.
Class: Metabolism > Amino acid metabolism

Reactions:
5-Oxopentanoate <=> Glutarate. 5-Oxopentanoate + NAD+ + H2O <=> Glutarate + NADH + H+ (R02401, EC 1.2.1.20). Catalysed by succinate-semialdehyde dehydrogenase / glutarate-semialdehyde dehydrogenase: HNV11_03100.
(S)-2-Hydroxyglutarate => 2-Oxoglutarate. (S)-2-Hydroxyglutarate + Quinone <=> 2-Oxoglutarate + Hydroquinone (R12217, EC 1.1.5.13). Catalysed by (S)-2-hydroxyglutarate dehydrogenase: lhgO (HNV11_21720).
Glutaryl-CoA => Crotonoyl-CoA. Glutaryl-CoA + Electron-transferring flavoprotein <=> Crotonoyl-CoA + Reduced electron-transferring flavoprotein + CO2 (R02488, EC 1.3.8.6). Catalysed by glutaryl-CoA dehydrogenase: HNV11_12250.
Crotonoyl-CoA => (S)-3-Hydroxybutanoyl-CoA. (S)-3-Hydroxybutanoyl-CoA <=> Crotonoyl-CoA + H2O (R03026, EC 4.2.1.17). Catalysed by 3-hydroxyacyl-CoA dehydrogenase / enoyl-CoA hydratase / 3-hydroxybutyryl-CoA epimerase: HNV11_01970.
(S)-3-Hydroxybutanoyl-CoA <=> Acetoacetyl-CoA. (S)-3-Hydroxybutanoyl-CoA + NAD+ <=> Acetoacetyl-CoA + NADH + H+ (R01975, EC 1.1.1.35). Catalysed by 3-hydroxyacyl-CoA dehydrogenase / enoyl-CoA hydratase / 3-hydroxybutyryl-CoA epimerase: HNV11_01970.
Acetoacetyl-CoA => Acetyl-CoA. 2 Acetyl-CoA <=> CoA + Acetoacetyl-CoA (R00238, EC 2.3.1.9). Catalysed by acetyl-CoA C-acetyltransferase: HNV11_01965, HNV11_16000.
L-2-Aminoadipate 6-semialdehyde <=> L-2-Aminoadipate (R13037). Catalysed by L-aminoadipate-semialdehyde dehydrogenase: HNV11_05995.
[Dihydrolipoyllysine-residue succinyltransferase] S-glutaryldihydrolipoyllysine => Glutaryl-CoA. Glutaryl-CoA + Enzyme N6-(dihydrolipoyl)lysine <=> CoA + [Dihydrolipoyllysine-residue succinyltransferase] S-glutaryldihydrolipoyllysine (R02571, EC 2.3.1.61). Catalysed by 2-oxoglutarate dehydrogenase E2 component (dihydrolipoamide succinyltransferase): odhB (HNV11_03770), HNV11_10120.
Enzyme N6-(dihydrolipoyl)lysine => Enzyme N6-(lipoyl)lysine. Enzyme N6-(dihydrolipoyl)lysine + NAD+ <=> Enzyme N6-(lipoyl)lysine + NADH + H+ (R07618, EC 1.8.1.4). Catalysed by dihydrolipoyl dehydrogenase: lpdA (HNV11_03360), lpdA (HNV11_21285).
4-Trimethylammoniobutanal => 4-Trimethylammoniobutanoate. 4-Trimethylammoniobutanal + NAD+ + H2O <=> 4-Trimethylammoniobutanoate + NADH + H+ (R03283, EC 1.2.1.3). Catalysed by aldehyde dehydrogenase (NAD+): HNV11_13980.
